# Protein homeostasis > protein storage > seed storage protein activities > 2S albumin seed storage protein *(SESA)

Organism: Solanum tuberosum
Source: MapMan bin assignment (Mercator4 v7, UniTato)

Genes assigned to this bin (5):
Soltu.DM.06G013020, Soltu.DM.07G025650, Soltu.DM.07G025730, Soltu.DM.08G027130, Soltu.DM.08G027140

Identifier: 19.4.1.1
Parent bin: Protein homeostasis > protein storage > seed storage protein activities
